Clusters of the STRING functional association network
Organism: Physcomitrium patens

Lipoic acid metabolism, and Biotinyl protein ligase (BPL) and lipoyl protein ligase (LPL), catalytic domain: PHYPA_031032, PHYPA_023260, PHYPA_016463, LIP1P, LIP1, PHYPA_003593
Cytochrome P450: PHYPA_031147, PHYPA_030960, PHYPA_030965, PHYPA_030007, PHYPA_029130, PHYPA_027624, PHYPA_027687, PHYPA_027690, PHYPA_020267, PHYPA_021301, PHYPA_020029, PHYPA_015873, PHYPA_015895, PHYPA_014398, PHYPA_012422, PHYPA_009869, PHYPA_010716, PHYPA_008325, PHYPA_008357, PHYPA_009167, PHYPA_007366, PHYPA_007610, PHYPA_006943, PHYPA_003942, PHYPA_004725, PHYPA_005260, PHYPA_002859, PHYPA_003132, PHYPA_000534, PHYPA_001063, PHYPA_001087, PHYPA_001793, PHYPA_003285, PHYPA_003440, PHYPA_006957, PHYPA_011884, PHYPA_026023, PHYPA_029218
Cytochrome P450: PHYPA_031147, PHYPA_030960, PHYPA_030965, PHYPA_030007, PHYPA_029130, PHYPA_027624, PHYPA_027687, PHYPA_027690, PHYPA_020267, PHYPA_021301, PHYPA_020029, PHYPA_015873, PHYPA_015895, PHYPA_014398, PHYPA_012422, PHYPA_009869, PHYPA_010716, PHYPA_008325, PHYPA_008357, PHYPA_007366, PHYPA_007610, PHYPA_006943, PHYPA_004725, PHYPA_005260, PHYPA_002859, PHYPA_003132, PHYPA_000534, PHYPA_001063, PHYPA_001793, PHYPA_003285, PHYPA_003440, PHYPA_006957, PHYPA_026023
Cytochrome P450: PHYPA_030007, PHYPA_029130, PHYPA_027624, PHYPA_027687, PHYPA_027690, PHYPA_020267, PHYPA_020029, PHYPA_015873, PHYPA_015895, PHYPA_012422, PHYPA_009869, PHYPA_008325, PHYPA_008357, PHYPA_007366, PHYPA_007610, PHYPA_006943, PHYPA_004725, PHYPA_005260, PHYPA_002859, PHYPA_003132, PHYPA_001793, PHYPA_006957
Cytochrome P450: PHYPA_030007, PHYPA_029130, PHYPA_027624, PHYPA_027687, PHYPA_015873, PHYPA_015895, PHYPA_009869, PHYPA_008325, PHYPA_008357, PHYPA_007610, PHYPA_004725, PHYPA_005260, PHYPA_002859, PHYPA_003132, PHYPA_001793
Mixed, incl. Cytochrome P450, E-class, group IV, and Phytosteroid metabolic process: PHYPA_027624, PHYPA_015895, PHYPA_008357, PHYPA_002859, PHYPA_001793
Mixed, incl. Sesquiterpenoid catabolic process, and Response to arsenic-containing substance: PHYPA_030007, PHYPA_029130, PHYPA_027687, PHYPA_009869, PHYPA_008325, PHYPA_005260
Cytochrome P450, E-class, group IV, and Response to arsenic-containing substance: PHYPA_031147, PHYPA_021301, PHYPA_014398, PHYPA_000534, PHYPA_001063, PHYPA_003285
Cutin, suberine and wax biosynthesis: PHYPA_028939, PHYPA_029258, PHYPA_027503, PHYPA_023408, PHYPA_022506, PHYPA_020523, PHYPA_021366, PHYPA_018097, PHYPA_018955, PHYPA_017805, PHYPA_015916, PHYPA_016767, PHYPA_015621, PHYPA_014099, PHYPA_012983, PHYPA_010018, PHYPA_008402, PHYPA_008972, PHYPA_002427, PHYPA_018159
Cutin, suberine and wax biosynthesis, and Acyl-CoA thioesterase: PHYPA_027503, PHYPA_022506, PHYPA_015916, PHYPA_016767, PHYPA_015621, PHYPA_014099, PHYPA_012983, PHYPA_010018, PHYPA_008402, PHYPA_002427, PHYPA_018159
Caleosin-related, and Cutin, suberine and wax biosynthesis: PHYPA_027503, PHYPA_015916, PHYPA_015621, PHYPA_012983, PHYPA_010018, PHYPA_008402
Cutin, suberine and wax biosynthesis: PHYPA_028939, PHYPA_023408, PHYPA_021366, PHYPA_018097, PHYPA_008972
Brassinosteroid biosynthesis: PHYPA_022059, PHYPA_019275, PHYPA_003747, PHYPA_001544, PHYPA_001823
Flavonoid biosynthesis, and Phenylpropanoid biosynthesis: Pphct1, PHYPA_030849, PHYPA_030851, PHYPA_030136, PHYPA_029802, PHYPA_029013, PHYPA_029014, PHYPA_029225, PHYPA_027646, PHYPA_026645, PHYPA_026694, PHYPA_027238, PHYPA_027326, PHYPA_025846, PHYPA_023772, PHYPA_024121, PHYPA_018389, PHYPA_018778, PHYPA_017163, PHYPA_014523, PHYPA_014234, PHYPA_010486, PHYPA_010928, PHYPA_007405, PHYPA_007757, PHYPA_006574, PHYPA_003798, PHYPA_004541, PHYPA_004588, PHYPA_004896, PHYPA_003710, PHYPA_000080, PHYPA_000443, PHYPA_000816, PHYPA_000825, PHYPA_003700, PHYPA_014938, PHYPA_020829, PHYPA_003443, PHYPA_004542, PHYPA_014526, PHYPA_010026, PHYPA_017131, PHYPA_015874, PHYPA_003631, PHYPA_005539, PHYPA_006757, PHYPA_017390, PHYPA_030203, PHYPA_026443, PHYPA_003537, PHYPA_025881, 4CL1, 4CL2, 4CL3, 4CL4, PHYPA_029015
Flavonoid biosynthesis, and Phenylpropanoid biosynthesis: Pphct1, PHYPA_030849, PHYPA_030851, PHYPA_030136, PHYPA_029802, PHYPA_029014, PHYPA_029225, PHYPA_027646, PHYPA_026645, PHYPA_026694, PHYPA_027238, PHYPA_027326, PHYPA_025846, PHYPA_024121, PHYPA_018389, PHYPA_018778, PHYPA_017163, PHYPA_014523, PHYPA_014234, PHYPA_010486, PHYPA_010928, PHYPA_007405, PHYPA_007757, PHYPA_006574, PHYPA_003798, PHYPA_004541, PHYPA_004588, PHYPA_004896, PHYPA_003710, PHYPA_000080, PHYPA_000443, PHYPA_000816, PHYPA_000825, PHYPA_003700, PHYPA_014938, PHYPA_020829, PHYPA_003443, PHYPA_014526, PHYPA_010026, PHYPA_017131, PHYPA_015874, PHYPA_003631, PHYPA_005539, PHYPA_017390, PHYPA_026443, PHYPA_003537, PHYPA_025881, 4CL1, 4CL2, 4CL3, 4CL4, PHYPA_029015
Flavonoid biosynthesis, and Phenylalanine ammonia-lyase: Pphct1, PHYPA_030849, PHYPA_030851, PHYPA_030136, PHYPA_029802, PHYPA_029014, PHYPA_029225, PHYPA_027646, PHYPA_026645, PHYPA_026694, PHYPA_027326, PHYPA_025846, PHYPA_018389, PHYPA_018778, PHYPA_017163, PHYPA_014523, PHYPA_014234, PHYPA_010486, PHYPA_010928, PHYPA_007405, PHYPA_006574, PHYPA_003798, PHYPA_004541, PHYPA_004588, PHYPA_004896, PHYPA_003710, PHYPA_000080, PHYPA_000443, PHYPA_000816, PHYPA_000825, PHYPA_003700, PHYPA_020829, PHYPA_003443, PHYPA_014526, PHYPA_017131, PHYPA_003631, PHYPA_005539, PHYPA_017390, PHYPA_026443, PHYPA_003537, PHYPA_025881, 4CL1, 4CL2, 4CL3, 4CL4, PHYPA_029015
Flavonoid biosynthesis: Pphct1, PHYPA_030849, PHYPA_030851, PHYPA_029225, PHYPA_027646, PHYPA_026645, PHYPA_026694, PHYPA_027326, PHYPA_018778, PHYPA_010486, PHYPA_010928, PHYPA_007405, PHYPA_003798, PHYPA_004541, PHYPA_004896, PHYPA_003700, PHYPA_020829, PHYPA_003443, PHYPA_014526, PHYPA_026443, PHYPA_025881, PHYPA_029015
Stilbenoid, diarylheptanoid and gingerol biosynthesis, and Chalcone synthase activity: Pphct1, PHYPA_030849, PHYPA_030851, PHYPA_027646, PHYPA_026645, PHYPA_026694, PHYPA_027326, PHYPA_010486, PHYPA_010928, PHYPA_007405, PHYPA_003798, PHYPA_004541, PHYPA_004896, PHYPA_020829, PHYPA_026443, PHYPA_025881, PHYPA_029015
Stilbenoid, diarylheptanoid and gingerol biosynthesis, and 3-beta hydroxysteroid dehydrogenase/isomerase: Pphct1, PHYPA_030849, PHYPA_030851, PHYPA_027646, PHYPA_027326, PHYPA_010486, PHYPA_010928, PHYPA_003798, PHYPA_004541, PHYPA_004896, PHYPA_020829, PHYPA_025881
Mixed, incl. Neurotransmitter clearance, and 3-beta hydroxysteroid dehydrogenase/isomerase: PHYPA_030851, PHYPA_027646, PHYPA_010486, PHYPA_004541, PHYPA_004896
Mixed, incl. Phenylalanine ammonia-lyase, and 4-coumarate-CoA ligase activity: PHYPA_030136, PHYPA_029802, PHYPA_029014, PHYPA_018389, PHYPA_017163, PHYPA_014523, PHYPA_014234, PHYPA_006574, PHYPA_004588, PHYPA_000080, PHYPA_000443, PHYPA_000816, PHYPA_000825, PHYPA_017131, PHYPA_003631, PHYPA_005539, PHYPA_017390, 4CL1, 4CL2, 4CL3, 4CL4
Mixed, incl. 4-coumarate-CoA ligase activity, and Phenylpropanoid metabolism: PHYPA_029802, PHYPA_018389, PHYPA_014523, PHYPA_014234, PHYPA_006574, PHYPA_004588, PHYPA_000080, PHYPA_000816, PHYPA_000825, PHYPA_003631, PHYPA_005539, PHYPA_017390, 4CL1, 4CL2, 4CL3
Mixed, incl. Phenylpropanoid metabolism, and 4-coumarate-CoA ligase activity: PHYPA_029802, PHYPA_014523, PHYPA_004588, PHYPA_000816, PHYPA_000825, PHYPA_005539, 4CL3
O-methyltransferase domain, and Acyl chain remodeling of DAG and TAG: PHYPA_027238, PHYPA_024121, PHYPA_007757, PHYPA_014938, PHYPA_010026, PHYPA_015874
Chalcone-flavanone isomerase, and Chalcone synthase activity: PHYPA_029013, PHYPA_023772, PHYPA_004542, PHYPA_006757, PHYPA_030203
Laccase, first cupredoxin domain, and Blue (type 1) copper protein, binding site: PHYPA_019922, PHYPA_015900, PHYPA_016515, PHYPA_008437, PHYPA_003442, PHYPA_000636
Berberine/berberine-like, and Defense response to insect: PHYPA_026314, PHYPA_015719, PHYPA_010940, PHYPA_002191, PHYPA_002587
Arachidonic acid metabolism: PHYPA_029625, PHYPA_027124, PHYPA_024164, PHYPA_022412, PHYPA_017261, PHYPA_009526
Mixed, incl. Lipid hydroxylation, and FG-GAP repeat: PHYPA_030215, PHYPA_024506, PHYPA_022341, PHYPA_018421, PHYPA_017359, PHYPA_014994, PHYPA_015584, PHYPA_010969, PHYPA_010481, PHYPA_004493, PHYPA_003432, PHYPA_000083, PHYPA_001923, PHYPA_003572, PHYPA_003529
Mixed, incl. Lipid hydroxylation, and FG-GAP repeat: PHYPA_024506, PHYPA_014994, PHYPA_015584, PHYPA_010969, PHYPA_010481, PHYPA_003432, PHYPA_000083, PHYPA_001923, PHYPA_003572, PHYPA_003529
Lipid hydroxylation, and Polyketide metabolic process: PHYPA_015584, PHYPA_010969, PHYPA_010481, PHYPA_003432, PHYPA_003572
Terpenoid backbone biosynthesis, and Isoprenoid synthase domain superfamily: PHYPA_030770, PHYPA_028815, PHYPA_029072, PHYPA_026526, PHYPA_027171, PHYPA_026187, PHYPA_026377, PHYPA_025427, PHYPA_024202, PHYPA_023145, PHYPA_022021, PHYPA_021078, PHYPA_019145, PHYPA_019977, PHYPA_020102, PHYPA_018862, PHYPA_016789, PHYPA_014761, PHYPA_015573, PHYPA_013512, PHYPA_014246, PHYPA_011038, PHYPA_011266, PHYPA_011429, PHYPA_009761, PHYPA_008406, PHYPA_008422, PHYPA_008876, PHYPA_008081, PHYPA_005670, PHYPA_003946, PHYPA_004647, PHYPA_005228, PHYPA_005311, PHYPA_005408, PHYPA_001549, PHYPA_003763, PHYPA_015022, PHYPA_024098, PHYPA_012077, PHYPA_027287, PHYPA_029248, PHYPA_000460, PHYPA_001748, PHYPA_030040, PHYPA_007697, PHYPA_027486
Isoprenoid synthase domain superfamily, and Terpenoid backbone biosynthesis: PHYPA_030770, PHYPA_029072, PHYPA_026526, PHYPA_026187, PHYPA_023145, PHYPA_022021, PHYPA_021078, PHYPA_020102, PHYPA_018862, PHYPA_016789, PHYPA_014761, PHYPA_015573, PHYPA_013512, PHYPA_011038, PHYPA_011266, PHYPA_009761, PHYPA_008406, PHYPA_008422, PHYPA_008876, PHYPA_008081, PHYPA_003946, PHYPA_005228, PHYPA_005311, PHYPA_005408, PHYPA_001549, PHYPA_003763, PHYPA_024098, PHYPA_027287, PHYPA_029248, PHYPA_000460, PHYPA_001748, PHYPA_007697
Terpenoid backbone biosynthesis, and Squalene synthase-like: PHYPA_030770, PHYPA_026526, PHYPA_026187, PHYPA_023145, PHYPA_022021, PHYPA_021078, PHYPA_020102, PHYPA_018862, PHYPA_014761, PHYPA_015573, PHYPA_011038, PHYPA_011266, PHYPA_008406, PHYPA_008422, PHYPA_008876, PHYPA_008081, PHYPA_003946, PHYPA_005311, PHYPA_005408, PHYPA_001549, PHYPA_003763, PHYPA_024098, PHYPA_027287, PHYPA_029248, PHYPA_000460, PHYPA_001748, PHYPA_007697
Prenyltransferase activity, and Isopentenyl phosphate kinase activity: PHYPA_030770, PHYPA_026187, PHYPA_023145, PHYPA_022021, PHYPA_021078, PHYPA_020102, PHYPA_018862, PHYPA_011038, PHYPA_011266, PHYPA_008422, PHYPA_008081, PHYPA_003946, PHYPA_005311, PHYPA_005408, PHYPA_001549, PHYPA_024098, PHYPA_027287, PHYPA_029248, PHYPA_001748, PHYPA_007697
Mixed, incl. Farnesyl diphosphate metabolic process, and Isopentenyl phosphate kinase activity: PHYPA_026187, PHYPA_023145, PHYPA_018862, PHYPA_011038, PHYPA_011266, PHYPA_008081, PHYPA_005311, PHYPA_005408, PHYPA_001549, PHYPA_029248, PHYPA_001748, PHYPA_007697
Squalene synthase-like, and Geranylgeranyl diphosphate metabolic process: PHYPA_026187, PHYPA_023145, PHYPA_018862, PHYPA_008081, PHYPA_005311, PHYPA_001748
Polyprenyl synthetase, and Mvd1, C-terminal: PHYPA_011266, PHYPA_005408, PHYPA_001549, PHYPA_029248, PHYPA_007697
Plastoquinone biosynthetic process, and Isoprene biosynthesis: PHYPA_030770, PHYPA_022021, PHYPA_021078, PHYPA_020102, PHYPA_027287
Hydroxymethylglutaryl-coenzyme A reductase, and Isopentenyl diphosphate biosynthetic process, mevalonate pathway: PHYPA_026526, PHYPA_014761, PHYPA_008406, PHYPA_008876, PHYPA_003763, PHYPA_000460
